Photosynthesis > photophosphorylation > photosystem II > assembly > stabilizing factor (Psb33)
Eucalyptus grandis, MapMan bin assignment (PLAZA 5.0)

Identifier: 1.1.1.3.13
Parent bin: Photosynthesis > photophosphorylation > photosystem II > assembly

Genes assigned to this bin (1):
- LOC104449816 (hypothetical protein)
